Gluconeogenesis in Desulfocicer vacuolatum DSM 3385

Class: Carbohydrate biosynthesis. Proteins placed by automatic annotation (unreviewed entries).

Member: pyruvate, water dikinase (EC 2.7.9.2). Genes: SAMN02746065_11694 (A0A1W2DB70)
  pyruvate + ATP + H2O = phosphoenolpyruvate + AMP + phosphate + 2 H(+) [RHEA:11364]
Member: glucose-6-phosphate isomerase (EC 5.3.1.9). Genes: pgi (SAMN02746065_11635, A0A1W2D9Q1)
  alpha-D-glucose 6-phosphate = beta-D-fructose 6-phosphate [RHEA:11816]
Member: triose-phosphate isomerase (EC 5.3.1.1). Genes: tpiA (SAMN02746065_11219, A0A1W2CET3)
  D-glyceraldehyde 3-phosphate = dihydroxyacetone phosphate [RHEA:18585]
